EMBL GEMs Exiguobacterium sibiricum 255 15: Pyruvate metabolism
Organism: Exiguobacterium sibiricum 255 15
8 reactions and 7 genes.
The model file names no subsystems; reactions are grouped by the subsystem or pathway that their identifiers have in BiGG, VMH, KEGG or MetaCyc, so a group may be only a fragment of its pathway.

1. Acetate kinase (ACKr), EC 2.7.2.15
   Acetate + ATP ⇌ Acetyl phosphate + ADP  (cytosol)
   Genes: WP_012371095.1

2. Phosphotransacetylase (PTAr), EC 2.3.1.8
   Acetyl-CoA + Phosphate ⇌ Acetyl phosphate + CoA  (cytosol)
   Genes: WP_012369129.1

3. Acetyl-CoA synthetase (ACS), EC 6.2.1.1
   Acetate + ATP + CoA → Acetyl-CoA + AMP + Diphosphate  (cytosol)
   Genes: WP_012371106.1

4. Acetaldehyde dehydrogenase (acetylating) (ACALD), EC 1.2.1.10
   Acetaldehyde + CoA + NAD+ ⇌ Acetyl-CoA + H+ + NADH  (cytosol)
   Genes: WP_012370132.1

5. D-Lactaldehyde NAD+ oxidoreductase (glutathione-formylating) (LALDO)
   Reduced glutathione + D-Lactaldehyde + NAD+ ⇌ H+ + (R)-S-Lactoylglutathione + NADH  (cytosol)

6. Pyruvate formate lyase (PFL), EC 2.3.1.54
   CoA + Pyruvate → Acetyl-CoA + Formate  (cytosol)
   Genes: WP_041261474.1 or (WP_041261474.1 and WP_041261815.1)

7. Alcohol dehydrogenase  reverse rxn  acetaldehyde   ethanol (ALCD2ir), EC 1.1.1.71
   Acetaldehyde + H+ + NADH → Ethanol + NAD+  (cytosol)
   Genes: WP_012369180.1

8. Alcohol dehydrogenase (ethanol) (ALCD2x), EC 1.1.1.71
   Ethanol + NAD+ ⇌ Acetaldehyde + H+ + NADH  (cytosol)
   Genes: WP_012369180.1